L-valine biosynthesis in Spongiibacter nanhainus

Class: Amino-acid biosynthesis. Proteins placed by automatic annotation (unreviewed entries).

Sub-pathway: L-valine from pyruvate
Step 1 of 4: acetolactate synthase (EC 2.2.1.6). Genes: I6N98_11530 (A0A7T4QY96), ilvN (I6N98_11525, A0A7T4QYF4)
  2 pyruvate + H(+) = (2S)-2-acetolactate + CO2 [RHEA:25249]
Step 2 of 4: ketol-acid reductoisomerase (NADP(+)) (EC 1.1.1.86); ketol-acid reductoisomerase [NAD(P)(+)] (EC 1.1.1.383). Genes: ilvC (I6N98_14530, A0A7T4UPH0)
  (2R)-2,3-dihydroxy-3-methylbutanoate + NADP(+) = (2S)-2-acetolactate + NADPH + H(+) [RHEA:22068]
  (2R,3R)-2,3-dihydroxy-3-methylpentanoate + NADP(+) = (S)-2-ethyl-2-hydroxy-3-oxobutanoate + NADPH + H(+) [RHEA:13493]
Step 3 of 4: dihydroxy-acid dehydratase (EC 4.2.1.9). Genes: ilvD (I6N98_17515, A0A7T4UQ50)
  (2R,3R)-2,3-dihydroxy-3-methylpentanoate = (S)-3-methyl-2-oxopentanoate + H2O [RHEA:27694]
  (2R)-2,3-dihydroxy-3-methylbutanoate = 3-methyl-2-oxobutanoate + H2O [RHEA:24809]
Step 4 of 4: branched-chain-amino-acid transaminase (EC 2.6.1.42). Genes: ilvE (I6N98_17930, A0A7T4R0Q9)
  L-valine + 2-oxoglutarate = 3-methyl-2-oxobutanoate + L-glutamate [RHEA:24813]
  L-isoleucine + 2-oxoglutarate = (S)-3-methyl-2-oxopentanoate + L-glutamate [RHEA:24801]
  L-leucine + 2-oxoglutarate = 4-methyl-2-oxopentanoate + L-glutamate [RHEA:18321]
